Organism: Lysinibacter cavernae. Proteins placed by automatic annotation (unreviewed entries).

Sub-pathway: chorismate from D-erythrose 4-phosphate and phosphoenolpyruvate
Step 1 of 7: 3-deoxy-7-phosphoheptulonate synthase (EC 2.5.1.54). Genes: FHX76_000971 (A0A7X5QZY7)
  D-erythrose 4-phosphate + phosphoenolpyruvate + H2O = 7-phospho-2-dehydro-3-deoxy-D-arabino-heptonate + phosphate [RHEA:14717]
Step 2 of 7: 3-dehydroquinate synthase (EC 4.2.3.4). Genes: aroB (FHX76_000576, A0A7X5QZ89)
  7-phospho-2-dehydro-3-deoxy-D-arabino-heptonate = 3-dehydroquinate + phosphate [RHEA:21968]
Step 3 of 7: 3-dehydroquinate dehydratase (EC 4.2.1.10). Genes: FHX76_000577 (A0A7X5QZ68), aroQ (FHX76_001111, A0A7X5TTG0)
  3-dehydroquinate = 3-dehydroshikimate + H2O [RHEA:21096]
Step 5 of 7: shikimate kinase (EC 2.7.1.71). Genes: aroK (FHX76_000575, A0A7X5QZE5), aroK (FHX76_001008, A0A7X5TSK5)
  shikimate + ATP = 3-phosphoshikimate + ADP + H(+) [RHEA:13121]
Step 6 of 7: 3-phosphoshikimate 1-carboxyvinyltransferase (EC 2.5.1.19). Genes: aroA (FHX76_001570, A0A7X5R1H1)
  3-phosphoshikimate + phosphoenolpyruvate = 5-O-(1-carboxyvinyl)-3-phosphoshikimate + phosphate [RHEA:21256]
Step 7 of 7: chorismate synthase (EC 4.2.3.5). Genes: aroC (FHX76_000574, A0A7X5QZB1)
  5-O-(1-carboxyvinyl)-3-phosphoshikimate = chorismate + phosphate [RHEA:21020]

Pathway: chorismate biosynthesis (metabolic intermediate biosynthesis) in Lysinibacter cavernae.
